Organism: Paludisphaera borealis PX4, genome GCF_001956985.1 (Planctomycetota); 13 of 16 orthologous groups of one pathway present.

- GltA, Citrate synthase (COG0372; EC 2.3.3.16): BSF38_RS21810 (WP_076349199.1, 430 aa)
  oxaloacetate + acetyl-CoA + H2O = citrate + CoA + H(+)
- AcnA, Aconitase A (COG1048; EC 4.2.1.3): BSF38_RS24945 (WP_076349776.1, 905 aa)
  citrate = D-threo-isocitrate
- Icd, Isocitrate dehydrogenase (COG0538; EC 1.1.1.42): BSF38_RS27395 (WP_076350203.1, 432 aa)
  D-threo-isocitrate + NADP(+) = 2-oxoglutarate + CO2 + NADPH
- LeuB, Isocitrate dehydrogenase (COG0473; EC 1.1.1.42): BSF38_RS24100 (WP_237170589.1, 367 aa), BSF38_RS25595 (WP_076349895.1, 359 aa)
  D-threo-isocitrate + NADP(+) = 2-oxoglutarate + CO2 + NADPH
- SucA, 2-oxoglutarate dehydrogenase complex, dehydrogenase (E1) component (COG0567; EC 1.2.4.2): BSF38_RS22015 (WP_076349263.1, 938 aa)
  N(6)-[(R)-lipoyl]-L-lysyl-[protein] + 2-oxoglutarate + H(+) = N(6)-[(R)-S(8)-succinyldihydrolipoyl]-L-lysyl-[protein] + CO2
- SucD, Succinyl-CoA synthetase, alpha subunit (COG0074; EC 6.2.1.5): BSF38_RS22825 (WP_076349430.1, 293 aa)
  succinate + ATP + CoA = succinyl-CoA + ADP + phosphate
- SucC, Succinyl-CoA synthetase, beta subunit (COG0045; EC 6.2.1.5): BSF38_RS22820 (WP_076349429.1, 417 aa)
  succinate + ATP + CoA = succinyl-CoA + ADP + phosphate
- SdhA, Succinate dehydrogenase, flavoprotein subunit (COG1053; EC 1.3.5.1): BSF38_RS10275 (WP_076345327.1, 637 aa)
  a quinone + succinate = fumarate + a quinol
- SdhB/FrdB, Succinate dehydrogenase, Fe-S protein subunit (COG0479; EC 1.3.5.1): BSF38_RS10280 (WP_237170827.1, 269 aa)
  a quinone + succinate = fumarate + a quinol
- TtdA, Fumarate hydratase class I, N-terminal domain (COG1951; EC 4.2.1.2): BSF38_RS11230 (WP_076345622.1, 541 aa)
  (S)-malate = fumarate + H2O
- FumA, Fumarate hydratase class I, C-terminal domain (COG1838; EC 4.2.1.2): BSF38_RS11230 (WP_076345622.1, 541 aa)
  (S)-malate = fumarate + H2O
- FumC, Fumarase hydratase, class II (COG0114; EC 4.2.1.2): BSF38_RS09165 (WP_076344954.1, 511 aa)
  (S)-malate = fumarate + H2O
- Mdh, Malate dehydrogenase (COG0039; EC 1.1.1.37): BSF38_RS14150 (WP_076346592.1, 331 aa), BSF38_RS22615 (WP_076349397.1, 365 aa)
  (S)-malate + NAD(+) = oxaloacetate + NADH + H(+)
Not found in this genome: AcnB (COG1049), IcdM (COG2838), AllD (COG2055)

Pathway or system: TCA cycle.
